Alanine and aspartate metabolism in Barnesiella intestinihominis ERR2221140
Subsystem of AGORA2 Barnesiella intestinihominis ERR2221140, a genome-scale metabolic model of Barnesiella intestinihominis ERR2221140, version 2.01. It holds 8 reactions and 10 genes.

1. Alanine dehydrogenase (EC 1.4.1.1) (ALAD_R)
   L-alanine + Water + Nicotinamide adenine dinucleotide <-> proton + Nicotinamide adenine dinucleotide - reduced + Ammonium + Pyruvate  (cytosol)
   Genes: ERR2221140.contigs.RAST.CDS.460 or ERR2221140.contigs.RAST.CDS.252

2. Alanine Racemase (ALAR), EC 5.1.1.1
   L-alanine <-> D-alanine  (cytosol)
   Genes: ERR2221140.contigs.RAST.CDS.1173

3. D-alanine--D-alanine ligase (EC 6.3.2.4) (ALAALA)
   2 D-alanine + ATP -> ADP + D-Alanyl-D-alanine + proton + hydrogenphosphate  (cytosol)

4. Argininosuccinate Synthase (ARGSS), EC 6.3.4.5
   L-aspartate + ATP + L-citrulline -> AMP + N(omega)-(L-Arginino)succinate + proton + Diphosphate  (cytosol)
   Genes: ERR2221140.contigs.RAST.CDS.2445

5. Argininosuccinate Lyase (ARGSL), EC 4.3.2.1
   N(omega)-(L-Arginino)succinate <-> L-arginine + Fumarate  (cytosol)
   Genes: ERR2221140.contigs.RAST.CDS.549

6. Asparagine Synthase (Glutamine-Hydrolysing) (ASNS1), EC 6.3.5.4
   L-aspartate + ATP + L-glutamine + Water -> AMP + L-asparagine + L-glutamate + proton + Diphosphate  (cytosol)
   Genes: ERR2221140.contigs.RAST.CDS.385

7. Aspartate Transaminase (ASPTA), EC 2.6.1.1
   2-Oxoglutarate + L-aspartate <-> L-glutamate + Oxaloacetate  (cytosol)
   Genes: ERR2221140.contigs.RAST.CDS.1693 or ERR2221140.contigs.RAST.CDS.3011 or ERR2221140.contigs.RAST.CDS.309

8. asparagine synthetase (ASNS2), EC 6.3.1.1
   L-aspartate + ATP + Ammonium -> AMP + L-asparagine + proton + Diphosphate  (cytosol)
   Genes: ERR2221140.contigs.RAST.CDS.604